MapMan bin: Cell cycle organisation > mitosis and meiosis > meiotic recombination > meiotic crossover > RTR Holliday junction dissolution complex > non-catalytic component RMI1
Species: Lupinus albus
Database: MapMan bin assignment (PLAZA 5.0)
Identifier: 13.3.5.5.3.3
Parent bin: Cell cycle organisation > mitosis and meiosis > meiotic recombination > meiotic crossover > RTR Holliday junction dissolution complex

Genes assigned to this bin (1):
- Lalb_Chr13g0297171
